2-deoxy-D-ribose 1-phosphate degradation in Zymoseptoria brevis

Class: Carbohydrate degradation. Proteins placed by automatic annotation (unreviewed entries).

Sub-pathway: D-glyceraldehyde 3-phosphate and acetaldehyde from 2-deoxy-alpha-D-ribose 1-phosphate
Step 2 of 2: deoxyribose-phosphate aldolase (EC 4.1.2.4). Genes: TI39_contig4122g00004 (A0A0F4GD11)
  2-deoxy-D-ribose 5-phosphate = D-glyceraldehyde 3-phosphate + acetaldehyde [RHEA:12821]
